AGORA2 Bacillus smithii 7 3 47FAA: Folate metabolism
Organism: Bacillus smithii 7 3 47FAA
21 reactions and 16 genes.

reaction | equation | compartment | EC | gene rule | PMID
4-amino-4-deoxychorismate synthase | chorismate + L-glutamine → 4-amino-4-deoxychorismate + L-glutamate | cytosol | 2.6.1.85 | HMPREF1015_RS04030 or HMPREF1015_RS04035 | -
4-aminobenzoate synthase | 4-amino-4-deoxychorismate → 4-Aminobenzoate + H+ + Pyruvate | cytosol | 4.1.3.38 | HMPREF1015_RS04025 | -
dihydropteroate synthase | 2-Amino-4-hydroxy-6-hydroxymethyl-7,8-dihydropteridine + 4-Aminobenzoate → Dihydropteroate + H2O | cytosol | 2.5.1.15 | HMPREF1015_RS00175 | -
dihydrofolate synthase | ATP + Dihydropteroate + L-glutamate → ADP + 7,8-Dihydrofolate + H+ + phosphate | cytosol | 6.3.2.12 | HMPREF1015_RS14965 and HMPREF1015_RS14965 | -
dihydrofolate reductase | 7,8-Dihydrofolate + NADP+ ⇌ Folate + NADPH | cytosol | 1.5.1.3 | HMPREF1015_RS12275 | -
Dihydrofolate Reductase | 7,8-Dihydrofolate + H+ + NADPH ⇌ NADP+ + 5,6,7,8-Tetrahydrofolate | cytosol | 1.5.1.3 | HMPREF1015_RS12275 | -
TetrahydrofolateL-glutamate gamma-ligase (ADP-forming) | ATP + L-glutamate + 5,6,7,8-Tetrahydrofolate → ADP + H+ + phosphate + Tetrahydrofolyl-[Glu](2) | cytosol | 6.3.2.17 | HMPREF1015_RS14965 and HMPREF1015_RS14965 | -
Formate-Tetrahydrofolate Ligase | ATP + Formate + 5,6,7,8-Tetrahydrofolate → 10-Formyltetrahydrofolate + ADP + phosphate | cytosol | 6.3.2.17 | HMPREF1015_RS12905 | -
Folylpolyglutamate Synthetase (10Fthf) | 10-Formyltetrahydrofolate + ATP + 4 L-glutamate → 10-formyltetrahydrofolate-[Glu](5) + ADP + 3 H2O + H+ + phosphate | cytosol | 6.3.2.17 | HMPREF1015_RS14965 and HMPREF1015_RS14965 | -
Methenyltetrahydrofolate Cyclohydrolase | H2O + 5,10-Methenyltetrahydrofolate ⇌ 10-Formyltetrahydrofolate + H+ | cytosol | 3.5.4.9 | HMPREF1015_RS12905 or (HMPREF1015_RS13900 and HMPREF1015_RS13900) | -
dihydropteroate synthase | 2-Amino-4-hydroxy-6-hydroxymethyl-7,8-dihydropteridine diphosphate + 4-Aminobenzoate → Dihydropteroate + Diphosphate | cytosol | 2.5.1.15 | HMPREF1015_RS00175 | -
alkaline phosphatase (Dihydroneopterin) | 7,8-dihydroneopterin 3-triphosphate(4-) + 3 H2O → Dihydroneopterin + 2 H+ + 3 phosphate | cytosol | 3.1.3.1 | HMPREF1015_RS02225 or HMPREF1015_RS04560 | -
dihydroneopterin aldolase | Dihydroneopterin → 2-Amino-4-hydroxy-6-hydroxymethyl-7,8-dihydropteridine + glycolaldehyde | cytosol | 4.1.2.25 | HMPREF1015_RS00170 | -
2-amino-4-hydroxy-6-hydroxymethyldihydropteridine diphosphokinase | 2-Amino-4-hydroxy-6-hydroxymethyl-7,8-dihydropteridine + ATP → 2-Amino-4-hydroxy-6-hydroxymethyl-7,8-dihydropteridine diphosphate + AMP + H+ | cytosol | 2.7.6.3 | HMPREF1015_RS00165 | -
5-Formethyltetrahydrofolate Cyclo-Ligase | 5-formyltetrahydrofolate(2-) + ATP → ADP + 5,10-Methenyltetrahydrofolate + phosphate | cytosol | 6.3.3.2 | HMPREF1015_RS14165 | -
Methylenetetrahydrofolate Dehydrogenase (NADP) | 5,10-Methylenetetrahydrofolate + NADP+ ⇌ 5,10-Methenyltetrahydrofolate + NADPH | cytosol | 1.5.1.5 | HMPREF1015_RS13900 and HMPREF1015_RS13900 | -
methylenetetrahydrofolate reductase NADPH2 | 5-Methyltetrahydrofolate + NADP+ ⇌ 2 H+ + 5,10-Methylenetetrahydrofolate + NADPH | cytosol | 1.5.1.20 | HMPREF1015_RS06950 or HMPREF1015_RS08490 | -
GTP 7, 8-8, 9-Dihydrolase | GTP + H2O → Formamidopyrimidine nucleoside triphosphate | cytosol | 3.5.4.16 | HMPREF1015_RS13260 | -
Formamidopyrimidine Nucleoside Triphosphate 7, 8-8, 9-Dihydrolase | Formamidopyrimidine nucleoside triphosphate + H2O → 2,5-Diaminopyrimidine nucleoside triphosphate + Formate + H+ | cytosol | 3.5.4.16 | HMPREF1015_RS13260 | -
GTP 7, 8-8, 9-Dihydrolase | 2,5-Diaminopyrimidine nucleoside triphosphate → 2,5-Diamino-6-(5-triphosphoryl-3,4-trihydroxy-2-oxopentyl)- amino-4-oxopyrimidine | cytosol | 3.5.4.16 | HMPREF1015_RS13260 | -
2-Amino-4-Hydroxy-6- (Erythro-1, 2, 3-Trihydroxypropyl) Dihydropteridine Triphosphate 7, 8-8, 9-Dihydrolase | 7,8-dihydroneopterin 3-triphosphate(4-) + H2O → 2,5-Diamino-6-(5-triphosphoryl-3,4-trihydroxy-2-oxopentyl)- amino-4-oxopyrimidine | cytosol | 3.5.4.16 | HMPREF1015_RS13260 | -